# Xylene degradation - Halobacillus mangrovi
KEGG pathway hmn00622
Organism: Halobacillus mangrovi (Prokaryotes > Bacteria > Bacilli > Halobacillus)
The steps and any description are KEGG's general ones. This genome's genes are matched to them by orthology.
Class: Metabolism > Xenobiotics biodegradation and metabolism

[Reactions]
  4-Methylcatechol => 2-Hydroxy-5-methyl-cis,cis-muconic semialdehyde. 4-Methylcatechol + Oxygen <=> 2-Hydroxy-5-methyl-cis,cis-muconic semialdehyde (R05295, EC 1.13.11.2). Catalysed by catechol 2,3-dioxygenase: HM131_12985.
  2,3-Dihydroxytoluene => 2-Hydroxy-6-keto-2,4-heptadienoate. 2,3-Dihydroxytoluene + Oxygen <=> 2-Hydroxy-6-keto-2,4-heptadienoate (R04089, EC 1.13.11.2). Catalysed by catechol 2,3-dioxygenase: HM131_12985.
